Organism: Volvox carteri
Source: VcarteriCyc enzyme list, placed on PMN pathways by enzyme name (computationally predicted pathway/genome database)

Steps:
1. L-cysteine + an unsulfurated [sulfur carrier] => L-alanine + a sulfurated [sulfur carrier] (EC 2.8.1.7)
   enzyme: cysteine desulfurase, encoded by Vocar.0003s0227, Vocar.0001s1728, Vocar.0037s0072

Genes (3): Vocar.0003s0227, Vocar.0001s1728, Vocar.0037s0072

This is the pathway L-cysteine degradation IV

Identifier: PWY-8452
Pathway class: L-cysteine Degradation
Evidence in the reference record: experimental
